Organism: Populus trichocarpa
Source: MapMan bin assignment (PLAZA 5.0)

Genes assigned to this bin (2):
- LOC7460753 (inorganic phosphate transporter 2-1, chloroplastic)
- LOC7469045 (inorganic phosphate transporter 2-1, chloroplastic)

MapMan bin: Solute transport > carrier-mediated transport > phosphate transporter (PHT2)
Identifier: 24.2.17
Parent bin: Solute transport > carrier-mediated transport
